Organism: Hymenobacter metallicola. Proteins placed by automatic annotation (unreviewed entries).

Sub-pathway: (S)-tetrahydrodipicolinate from L-aspartate
Step 1 of 4: aspartate kinase (EC 2.7.2.4). Genes: E5K02_07375 (A0A4Z0QGT7), E5K02_05285 (A0A4Z0QHC5)
  L-aspartate + ATP = 4-phospho-L-aspartate + ADP [RHEA:23776]
Step 1 of 4: aspartate kinase (EC 2.7.2.4); homoserine dehydrogenase (EC 1.1.1.3). Genes: thrA (E5K02_18290, A0A4Z0QAJ3)
  L-aspartate + ATP = 4-phospho-L-aspartate + ADP [RHEA:23776]
  L-homoserine + NADP(+) = L-aspartate 4-semialdehyde + NADPH + H(+) [RHEA:15761]
  L-homoserine + NAD(+) = L-aspartate 4-semialdehyde + NADH + H(+) [RHEA:15757]
Step 2 of 4: aspartate-semialdehyde dehydrogenase (EC 1.2.1.11). Genes: asd (E5K02_12685, A0A4Z0QC30)
  L-aspartate 4-semialdehyde + phosphate + NADP(+) = 4-phospho-L-aspartate + NADPH + H(+) [RHEA:24284]
Step 3 of 4: 4-hydroxy-tetrahydrodipicolinate synthase (EC 4.3.3.7). Genes: dapA (E5K02_04675, A0A4Z0QJA1)
  L-aspartate 4-semialdehyde + pyruvate = (2S,4S)-4-hydroxy-2,3,4,5-tetrahydrodipicolinate + H2O + H(+) [RHEA:34171]

Sub-pathway: DL-2,6-diaminopimelate from LL-2,6-diaminopimelate
Step 1 of 1: diaminopimelate epimerase (EC 5.1.1.7). Genes: dapF (E5K02_11940, A0A4Z0QCA9)
  (2S,6S)-2,6-diaminopimelate = meso-2,6-diaminopimelate [RHEA:15393]

Sub-pathway: L-lysine from DL-2,6-diaminopimelate
Step 1 of 1: diaminopimelate decarboxylase (EC 4.1.1.20). Genes: lysA (E5K02_07380, A0A4Z0QGS9)
  meso-2,6-diaminopimelate + H(+) = L-lysine + CO2 [RHEA:15101]

Pathway: L-lysine biosynthesis via DAP pathway (amino-acid biosynthesis) in Hymenobacter metallicola.
